Organism: Dicentrarchus labrax. Proteins placed by automatic annotation (unreviewed entries).

Sub-pathway: GDP-L-fucose from GDP-alpha-D-mannose
Step 1 of 2: GDP-mannose 4,6-dehydratase (EC 4.2.1.47). Genes: gmds (A0A8C4GZG7)
  GDP-alpha-D-mannose = GDP-4-dehydro-alpha-D-rhamnose + H2O [RHEA:23820]

Not placed at a step:
Other members. Genes: gmds (A0A8C4GZF0), GFUS (A0A8C4H1H1), LOC127355711 (A0A8C4IPM5)

Pathway: GDP-L-fucose biosynthesis via de novo pathway (nucleotide-sugar biosynthesis) in Dicentrarchus labrax.
